Organism: Coffea canephora
Source: MapMan bin assignment (PLAZA 5.0)

Genes assigned to this bin (1):
- Cc09_g06110

MapMan bin: RNA processing > organelle machinery > pre-mRNA splicing > plastidial RNA splicing > group-II intron splicing > splicing factor (THA8)
Identifier: 16.11.4.1.1.7
Parent bin: RNA processing > organelle machinery > pre-mRNA splicing > plastidial RNA splicing > group-II intron splicing
